A KEGG organism pathway
Organism: Photorhabdus luminescens (Prokaryotes > Bacteria > Enterobacteria > Photorhabdus)
Projected from a reference pathway through KEGG orthologs, so not all of it need apply to this organism.

Genes
* CE143_13710: DNA polymerase III subunit theta [K02345; EC 2.7.7.7]
* CE143_05000: DNA polymerase III subunit epsilon [K02342; EC 2.7.7.7]
* CE143_03855: DNA polymerase III subunit alpha [K02337; EC 2.7.7.7]
* CE143_19160: DNA polymerase III subunit gamma/tau [K02343; EC 2.7.7.7]
* holB (CE143_14440): DNA polymerase III subunit delta' [K02341; EC 2.7.7.7]
* CE143_06545: DNA polymerase III subunit delta [K02340; EC 2.7.7.7]
* CE143_03020: DNA polymerase III subunit psi [K02344; EC 2.7.7.7]
* CE143_22630: DNA polymerase III subunit chi [K02339; EC 2.7.7.7]
* CE143_00010: DNA polymerase III subunit beta [K02338; EC 2.7.7.7]
* CE143_14935: helicase [K02314; EC 5.6.2.3]
* dnaB (CE143_21510): replicative DNA helicase [K02314; EC 5.6.2.3]
* CE143_02580: replicative DNA helicase [K02314; EC 5.6.2.3]
* CE143_19960: DNA primase [K02316; EC 2.7.7.101]
* CE143_05445: single-stranded DNA-binding protein [K03111]
* CE143_21465: single-stranded DNA-binding protein [K03111]
* CE143_02620: ssDNA-binding protein [K03111]
* CE143_04995: ribonuclease HI [K03469; EC 3.1.26.4]
* CE143_03850: ribonuclease HII [K03470; EC 3.1.26.4]
* CE143_01810: DNA polymerase I [K02335; EC 2.7.7.7]
* CE143_07025: DNA ligase (NAD(+)) LigA [K01972; EC 6.5.1.2]
* CE143_01300: DNA ligase B [K01972; EC 6.5.1.2]

Name of this pathway: DNA replication - Photorhabdus luminescens
KEGG pathway plui03030
Class: Genetic Information Processing > Replication and repair
